Proline degradation

Organism: Oryza australiensis
Source: Plant Reactome R-OAU-1119337; GO: L-proline catabolic process (GO:0006562)

Inferred computationally, by protein orthology, from the curated rice pathway; names of forms and residue numbers follow that pathway's proteins.

Part of: Amino acid catabolism

Steps:

1. 1-pyrroline-5-carboxylate dehydrogenase
Inputs: H2O + 1PYR-5COOH [mitochondrial matrix] + NAD+ [mitochondrial matrix]
Outputs: NADH [mitochondrial matrix] + L-Glu [mitochondrial matrix]
Catalysed by: Aldehyde dehydrogenase [mitochondrial matrix], L-glutamate gamma-semialdehyde dehydrogenase (NAD+) activity (EC 1.2.1.88)
Where:
  1PYR-5COOH = (S)-1-pyrroline-5-carboxylate
  L-Glu = L-glutamate(1-)
  Aldehyde dehydrogenase = any of Homologues of Aldehyde dehydrogenase, Homologues of Succinate-semialdehyde dehydrogenase
  Homologues of Aldehyde dehydrogenase = any of AuLcomp1248_c0_seq11, AuLcomp1247_c0_seq24, AuLcomp1248_c0_seq24, AuLcomp1247_c0_seq26, AuLcomp1247_c0_seq20, AuLcomp1247_c0_seq11, AuLcomp1247_c0_seq23, AuLcomp1248_c0_seq20, AuLcomp1248_c0_seq26
  Homologues of Succinate-semialdehyde dehydrogenase = any of AuLcomp48755_c0_seq1, AuLcomp48746_c0_seq1

Participating genes (11): AuLcomp1247_c0_seq11, AuLcomp1247_c0_seq20, AuLcomp1247_c0_seq23, AuLcomp1247_c0_seq24, AuLcomp1247_c0_seq26, AuLcomp1248_c0_seq11, AuLcomp1248_c0_seq20, AuLcomp1248_c0_seq24, AuLcomp1248_c0_seq26, AuLcomp48746_c0_seq1, AuLcomp48755_c0_seq1